# C5-Branched dibasic acid metabolism - Chryseobacterium scophthalmum
KEGG pathway csco00660
Organism: Chryseobacterium scophthalmum (Prokaryotes > Bacteria > Bacteroidota > Chryseobacterium)
The steps and any description are KEGG's general ones. This genome's genes are matched to them by orthology.
Only part of this genome's gene assignments is listed here.
Class: Metabolism > Carbohydrate metabolism

[Reactions]
- Itaconate <=> Itaconyl-CoA. ATP + Itaconate + CoA <=> ADP + Orthophosphate + Itaconyl-CoA (R02404, EC 6.2.1.5). Catalysed by succinyl-CoA synthetase alpha subunit: sucD (ACLB9Y_03800); succinyl-CoA synthetase beta subunit: sucC (ACLB9Y_01605).
